Organism: Mycolicibacterium cosmeticum. Proteins placed by automatic annotation (unreviewed entries).

Member: 5-amino-6-(D-ribitylamino)uracil--L-tyrosine 4-hydroxyphenyl transferase (EC 2.5.1.147); 7,8-didemethyl-8-hydroxy-5-deazariboflavin synthase (EC 4.3.1.32). Genes: BN977_01462 (W9ALT4)
  5-amino-6-(D-ribitylamino)uracil + L-tyrosine + S-adenosyl-L-methionine = 5-amino-5-(4-hydroxybenzyl)-6-(D-ribitylimino)-5,6-dihydrouracil + 2-iminoacetate + 5'-deoxyadenosine + L-methionine + H(+) [RHEA:55200]
  5-amino-5-(4-hydroxybenzyl)-6-(D-ribitylimino)-5,6-dihydrouracil + S-adenosyl-L-methionine = 7,8-didemethyl-8-hydroxy-5-deazariboflavin + 5'-deoxyadenosine + L-methionine + NH4(+) + H(+) [RHEA:55204]

Pathway: coenzyme F0 biosynthesis (cofactor biosynthesis) in Mycolicibacterium cosmeticum.
